Sulfur relay system - Asaia bogorensis
KEGG pathway abg04122
Organism: Asaia bogorensis (Prokaryotes > Bacteria > Alphaproteobacteria > Asaia)
The steps and any description are KEGG's general ones. This genome's genes are matched to them by orthology.
Class: Genetic Information Processing > Folding, sorting and degradation

[Interactions and regulation (reference wiring, genes placed by orthology)]
  Asbog_02056 [iscS]/Asbog_02057 [iscS] activates Asbog_01126 [TST].
  Asbog_02056 [iscS]/Asbog_02057 [iscS] activates Asbog_01629 [tusA].
  Asbog_02426 [moaD] binds Asbog_02607 [moeB].
  Asbog_02426 [moaD] activates Asbog_02427 [MOCS2B].
  Asbog_02056 [iscS]/Asbog_02057 [iscS] activates Asbog_02607 [moeB].

[Genes]
  Asbog_02056: cysteine desulfurase NifS/aminotransferase class V [K04487; EC 2.8.1.7]
  Asbog_02057: cysteine desulfurase NifS/aminotransferase class V [K04487; EC 2.8.1.7]
  Asbog_01126: thiosulfate/3-mercaptopyruvate sulfurtransferase [K01011; EC 2.8.1.1, 2.8.1.2]
  Asbog_01629: two component transcriptional regulator [K04085; EC 2.8.1.-]
  mnmA (Asbog_02054): tRNA-specific 2-thiouridylase MnmA [K00566; EC 2.8.1.13]
  Asbog_02427: molybdopterin converting factor large subunit MoeE [K03635; EC 2.8.1.12]
  moaA (Asbog_02424): molybdenum cofactor biosynthesis protein A [K03639; EC 4.1.99.22]
  Asbog_02426: bifunctional molybdenum cofactor biosynthesis protein [K03636]
  Asbog_02607: molybdopterin biosynthesis protein MoeB [K21029; EC 2.7.7.80]
  moaC (Asbog_02425): molybdopterin/molybdenum cofactor biosynthesis protein MoaC [K03637; EC 4.6.1.17]
  moaB (Asbog_01285): molybdenum cofactor biosynthesis protein B [K03638; EC 2.7.7.75]
  thiS (Asbog_01319): thiamine biosynthesis protein ThiS [K03154]
